NAD(+) biosynthesis in Paenactinomyces guangxiensis

Class: Cofactor biosynthesis. Proteins placed by automatic annotation (unreviewed entries).

Sub-pathway: iminoaspartate from L-aspartate (oxidase route)
Step 1 of 1: L-aspartate oxidase (EC 1.4.3.16). Genes: H1191_00245 (A0A7W1WMR3)
  L-aspartate + O2 = iminosuccinate + H2O2 [RHEA:25876]

Sub-pathway: nicotinate D-ribonucleotide from nicotinate
Step 1 of 1: nicotinate phosphoribosyltransferase (EC 6.3.4.21). Genes: H1191_04805 (A0A7W1WPI2)
  5-phospho-alpha-D-ribose 1-diphosphate + nicotinate + ATP + H2O = nicotinate beta-D-ribonucleotide + ADP + phosphate + diphosphate [RHEA:36163]

Sub-pathway: quinolinate from iminoaspartate
Step 1 of 1: quinolinate synthase (EC 2.5.1.72). Genes: nadA (H1191_00255, A0A7W1WMQ5)
  iminosuccinate + dihydroxyacetone phosphate = quinolinate + phosphate + 2 H2O + H(+) [RHEA:25888]

Sub-pathway: nicotinate D-ribonucleotide from quinolinate
Step 1 of 1: nicotinate-nucleotide diphosphorylase (carboxylating) (EC 2.4.2.19). Genes: nadC (H1191_00250, A0A7W1WMN5)
  nicotinate beta-D-ribonucleotide + CO2 + diphosphate = quinolinate + 5-phospho-alpha-D-ribose 1-diphosphate + 2 H(+) [RHEA:12733]

Sub-pathway: deamido-NAD(+) from nicotinate D-ribonucleotide
Step 1 of 1: nicotinate-nucleotide adenylyltransferase (EC 2.7.7.18). Genes: nadD (H1191_01945, A0A7W1WNI7)
  nicotinate beta-D-ribonucleotide + ATP + H(+) = deamido-NAD(+) + diphosphate [RHEA:22860]

Sub-pathway: NAD(+) from deamido-NAD(+) (ammonia route)
Step 1 of 1: NAD(+) synthase (EC 6.3.1.5). Genes: nadE (H1191_15860, A0A7W2A9I8)
  deamido-NAD(+) + NH4(+) + ATP = AMP + diphosphate + NAD(+) + H(+) [RHEA:21188]
